Nitrate reduction (assimilation) in Pseudomonas aeruginosa PAO1

Class: Nitrogen metabolism. Proteins placed by automatic annotation (unreviewed entries).

Other members. Genes: nirB (PA1781, Q9I2W1)
